MapMan bin: Phytohormone action > jasmonic acid > conjugation and degradation > jasmonoyl-amino acid synthetase (JAR1)
Species: Cardamine hirsuta
Database: MapMan bin assignment (PLAZA 5.0)
Identifier: 11.7.3.2
Parent bin: Phytohormone action > jasmonic acid > conjugation and degradation

Genes assigned to this bin (1):
- CARHR141640
